One subsystem of Path2Models BMID000000141799, a genome-scale metabolic model of Pan troglodytes: 103 reactions and 175 genes.
The model assigns no subsystems; reactions are grouped by the KEGG pathway of their KEGG reaction, so a group may be only a fragment of its pathway. Arrows are two-way because the pipeline did not curate directions.

reaction | equation | compartment | EC | gene rule | PMID
ATP:pyruvate 2-O-phosphotransferase | pyruvate + ATP <-> H(+) + ADP + phosphoenolpyruvate | intracellular | 2.7.1.40 | PKLR or PKM or NME1 or NME4 or NME7 or NME6 or NME5 or NME3 | -
GTP:pyruvate 2-O-phosphotransferase | H(+) + pyruvate + GTP <-> H(+) + GDP(2-) + phosphoenolpyruvate | intracellular | 2.7.1.40 | PKLR or PKM or NME1 or NME4 or NME7 or NME6 or NME5 or NME3 | -
2'-Deoxyguanosine 5'-diphosphate:oxidized-thioredoxin 2'-oxidoreductase | thioredoxin + GDP(2-) <-> thioredoxin disulfide + H2O + dGDP | intracellular | 1.17.4.1 | RRM1 or RRM2 or RRM2B | -
ATP:dGMP phosphotransferase | dGDP + ADP <-> ATP + dGMP(2-) | intracellular | 2.7.4.12, 2.7.4.8 | GUK1 | -
2'-Deoxyguanosine 5'-monophosphate phosphohydrolase | H2O + dGMP(2-) <-> 2'-deoxyguanosine + phosphate | intracellular | 3.1.3.2, 3.1.3.31, 3.1.3.5, 3.1.3.6, 3.6.1.11 | NT5C2 or NT5M or NT5E or NT5C1A or NT5C1B or NT5C3A or NT5C or NT5C3B or DGUOK | -
Deoxyguanosine:orthophosphate ribosyltransferase | guanine + 2-deoxy-alpha-D-ribose 1-phosphate(2-) <-> 2'-deoxyguanosine + phosphate | intracellular | 2.4.2.1, 2.4.2.4 | PNP | -
ATP:deoxyguanosine 5'-phosphotransferase | H(+) + dGMP(2-) + ADP <-> ATP + 2'-deoxyguanosine | intracellular | 2.7.1.113, 2.7.1.74 | DGUOK or NT5C2 or NT5M or NT5E or NT5C1A or NT5C1B or NT5C3A or NT5C or NT5C3B | -
2'-Deoxyguanosine 5'-triphosphate diphosphohydrolase | H2O + dGTP(3-) <-> H(+) + diphosphate(3-) + dGMP(2-) | intracellular | 3.5.4.25, 3.6.1.-, 3.6.1.19, 3.6.1.23, 3.6.1.55, 3.6.1.56 | ITPA | -
5-phosphoribosylamine:diphosphate phospho-alpha-D-ribosyltransferase (glutamate-amidating) | H2O + L-glutamine zwitterion + 5-phosphoribosyl diphosphate <-> diphosphate(3-) + 5-phosphonato-D-ribosylaminium(1-) + L-glutamate | intracellular | 2.4.2.14 | PPAT | -
Xanthosine-5'-phosphate:L-glutamine amido-ligase (AMP-forming) | H2O + 5'-xanthylate(2-) + ATP + L-glutamine zwitterion <-> 2 H(+) + diphosphate(3-) + GMP(3-) + AMP + L-glutamate | intracellular | 6.3.4.1, 6.3.5.2 | GMPS | -
5'-Phosphoribosylformylglycinamide:L-glutamine amido-ligase (ADP-forming) | H2O + ATP + L-glutamine zwitterion + N(2)-formyl-N(1)-(5-phospho-D-ribosyl)glycinamide(2-) <-> H(+) + 2-(Formamido)-N1-(5-prime-phosphoribosyl)acetamidine + ADP + L-glutamate + phosphate | intracellular | 6.3.5.3 | PFAS | -
2-(Formamido)-N1-(5-phosphoribosyl)acetamidine cyclo-ligase (ADP-forming) | H(+) + ATP + 2-(Formamido)-N1-(5-prime-phosphoribosyl)acetamidine <-> H(+) + 5-amino-1-(5-phosphonato-D-ribosyl)imidazol-3-ium + ADP + phosphate | intracellular | 6.3.3.1 | GART | -
1-(5-phospho-D-ribosyl)-5-amino-4-imidazolecarboxylate carboxy-lyase | 2 H(+) + 5-amino-1-(5-phosphonato-D-ribosyl)imidazole-4-carboxylate <-> CO(2) + 5-amino-1-(5-phosphonato-D-ribosyl)imidazol-3-ium | intracellular | 4.1.1.21 | PAICS | -
2-oxo-4-hydroxy-4-carboxy-5-ureidoimidazoline decarboxylase | H(+) + 5-hydroxy-2-oxo-4-ureido-2,5-dihydro-1H-imidazole-5-carboxylate <-> CO(2) + Allantoin | intracellular | 4.1.1.-, 4.1.1.n1 | URAD | -
inosine-5'-phosphate:NADP+ oxidoreductase (aminating) | 2 H(+) + GMP(3-) + NADPH <-> IMP(2-) + NH4(+) + NADP(+) | intracellular | 1.6.6.8, 1.7.1.7 | GMPR or GMPR2 | -
IMP:L-aspartate ligase (GDP-forming) | H(+) + IMP(2-) + L-aspartate(1-) + GTP <-> 2 H(+) + GDP(2-) + N(6)-(1,2-dicarboxylatoethyl)-AMP(4-) + phosphate | intracellular | 6.3.4.4 | ADSS2 or ADSS1 | -
N6-(1,2-dicarboxyethyl)AMP AMP-lyase (fumarate-forming) | AMP + fumarate(2-) <-> N(6)-(1,2-dicarboxylatoethyl)-AMP(4-) | intracellular | 4.3.2.2 | ADSL | -
GDP phosphohydrolase | H2O + GDP(2-) <-> H(+) + GMP(3-) + phosphate | intracellular | 3.6.1.42, 3.6.1.5, 3.6.1.6 | ENTPD1 or ENTPD3 or ENTPD8 or ENTPD5 or ENTPD6 or ENTPD4 or CANT1 | -
Xanthosine-5'-phosphate:ammonia ligase (AMP-forming) | 2 H(+) + diphosphate(3-) + GMP(3-) + AMP <-> NH4(+) + 5'-xanthylate(2-) + ATP | intracellular | 6.3.4.1, 6.3.5.2 | GMPS | -
AMP aminohydrolase | H(+) + AMP + H2O <-> IMP(2-) + NH4(+) | intracellular | 3.5.4.17, 3.5.4.6 | AMPD3 or AMPD1 or AMPD2 | -
Inosine 5'-monophosphate phosphohydrolase | inosine + phosphate <-> IMP(2-) + H2O | intracellular | 3.1.3.1, 3.1.3.31, 3.1.3.5 | NT5C2 or NT5M or NT5E or NT5C1A or NT5C1B or NT5C3A or NT5C or NT5C3B | -
IDP phosphohydrolase | H2O + IDP <-> H(+) + IMP(2-) + phosphate | intracellular | 3.1.3.2, 3.1.3.31, 3.6.1.15, 3.6.1.42, 3.6.1.5, 3.6.1.6, 3.6.1.9, 3.6.4.9 | ENTPD1 or ENTPD3 or ENTPD8 or ENTPD5 or ENTPD6 or ENTPD4 or CANT1 or 101059329 or NUDT16P1 | -
IMP:NAD+ oxidoreductase | H(+) + NADH(2-) + 5'-xanthylate(2-) <-> IMP(2-) + H2O + NAD(+) | intracellular | 1.1.1.205 | IMPDH2 or IMPDH1 | -
IMP:diphosphate phospho-D-ribosyltransferase | hypoxanthine + 5-phosphoribosyl diphosphate <-> diphosphate(3-) + IMP(2-) | intracellular | 2.4.2.8 | HPRT1 | -
Inosine 5'-triphosphate pyrophosphohydrolase | H2O + ITP(3-) <-> H(+) + diphosphate(3-) + IMP(2-) | intracellular | 3.6.1.-, 3.6.1.19, 3.6.1.8 | ITPA | -
IMP 1,2-hydrolase (decyclizing) | IMP(2-) + H2O <-> 5-formamido-1-(5-phospho-D-ribosyl)imidazole-4-carboxamide(2-) | intracellular | 2.1.2.3, 3.5.4.10 | ATIC | -
10-Formyltetrahydrofolate:5'-phosphoribosyl-5-amino-4-imidazolecarboxamide formyltransferase | 10-formyltetrahydrofolate(2-) + 5-amino-1-(5-phospho-D-ribosyl)imidazole-4-carboxamide(2-) <-> 5-formamido-1-(5-phospho-D-ribosyl)imidazole-4-carboxamide(2-) + (6S)-5,6,7,8-tetrahydrofolate | intracellular | 2.1.2.3 | ATIC or MTHFD1 or GART or MTHFD1L | -
5-formaminoimidazole-4-carboxamide-1-beta-D-ribofuranosyl 5'-monophosphate synthetase | ATP + 5-amino-1-(5-phospho-D-ribosyl)imidazole-4-carboxamide(2-) + formate <-> 5-formamido-1-(5-phospho-D-ribosyl)imidazole-4-carboxamide(2-) + ADP + phosphate | intracellular | 6.3.4.- | ATIC | -
10-Formyltetrahydrofolate:5'-phosphoribosylglycinamide formyltransferase | H(+) + N(2)-formyl-N(1)-(5-phospho-D-ribosyl)glycinamide(2-) + (6S)-5,6,7,8-tetrahydrofolate <-> 10-formyltetrahydrofolate(2-) + N(1)-(5-phospho-D-ribosyl)glycinamide(1-) | intracellular | 2.1.2.2 | GART or MTHFD1 or ATIC or MTHFD1L | -
5-Phospho-D-ribosylamine:glycine ligase (ADP-forming) | H(+) + N(1)-(5-phospho-D-ribosyl)glycinamide(1-) + ADP + phosphate <-> glycine + ATP + 5-phosphonato-D-ribosylaminium(1-) | intracellular | 6.3.4.13 | GART | -
5'-Inosinate phosphoribohydrolase | hypoxanthine + D-ribose 5-phosphate <-> IMP(2-) + H2O | intracellular | 3.2.2.12 | HPRT1 | -
ATP diphosphate-lyase (cyclizing; 3',5'-cyclic-AMP-forming) | ATP <-> diphosphate(3-) + 3',5'-cyclic AMP(1-) | intracellular | 4.6.1.1 | ADCY8 or ADCY6 or ADCY4 or ADCY9 or ADCY3 or ADCY2 or ADCY1 or ADCY8 or ADCY10 or ADCY5 or ADCY7 | -
adenosine 3',5'-phosphate 5'-nucleotidohydrolase | H2O + 3',5'-cyclic AMP(1-) <-> H(+) + AMP | intracellular | 3.1.4.17, 3.1.4.53 | PDE3B or PDE2A or PDE1B or PDE8A or PDE4B or PDE1A or PDE8B or PDE4D or PDE10A or PDE1C or PDE7A or PDE3A or PDE11A or PDE4A or PDE7B or PDE4C | -
ATP:polynucleotide adenylyltransferase | ATP + A 3'-phosphopolynucleotide <-> diphosphate(3-) + A 3'-phosphopolynucleotide | intracellular | 2.7.7.19, 2.7.7.48, 2.7.7.6 | POLR2J or LOC100610062 or POLR2D or POLR3A or POLR3B or POLR1D or POLR2C or POLR3E or POLR2A or POLR2E or POLR3C or POLR3GL or POLR3F or 458824 or POLR1A or POLR1B or POLR2B or POLR3G or POLR1F or POLR3D or POLR2H or POLR1H or POLR1C or POLR2G or POLR2L or POLR2K or POLR3K or POLR3H or POLR2I or POLR1E | -
polyribonucleotide:phosphate adenylyltransferase | A 3'-phosphopolynucleotide + phosphate <-> A 3'-phosphopolynucleotide + ADP | intracellular | 2.7.7.8 | PNPT1 | -
polyribonucleotide:phosphate guanylyltransferase | A 3'-phosphopolynucleotide + phosphate <-> GDP(2-) + A 3'-phosphopolynucleotide | intracellular | 2.7.7.8 | PNPT1 | -
GTP:RNA guanylyltransferase (DNA-directed) | A 3'-phosphopolynucleotide + GTP <-> diphosphate(3-) + A 3'-phosphopolynucleotide | intracellular | 2.7.7.48, 2.7.7.6 | POLR2J or LOC100610062 or POLR2D or POLR3A or POLR3B or POLR1D or POLR2C or POLR3E or POLR2A or POLR2E or POLR3C or POLR3GL or POLR3F or 458824 or POLR1A or POLR1B or POLR2B or POLR3G or POLR1F or POLR3D or POLR2H or POLR1H or POLR1C or POLR2G or POLR2L or POLR2K or POLR3K or POLR3H or POLR2I or POLR1E | -
Deoxyadenosine 5'-triphosphate:DNA deoxynucleotidyltransferase (DNA-directed) | diphosphate(3-) + DNA <-> dATP + DNA | intracellular | 2.7.7.7 | POLA1 or POLA2 or POLD4 or POLD3 or POLE or POLE2 or POLD1 or POLE4 or POLE or POLD2 or POLE3 or PRIM2 or PRIM1 or POLG2 or REV3L or POLG | -
ATP:dADP phosphotransferase | ATP + dADP <-> dATP + ADP | intracellular | 2.7.4.6 | NME1 or NME4 or NME7 or NME6 or NME5 or NME3 or PKLR or PKM | -
dATP:pyruvate 2-O-phosphotransferase | pyruvate + dATP <-> H(+) + dADP + phosphoenolpyruvate | intracellular | 2.7.1.40 | PKLR or PKM or NME1 or NME4 or NME7 or NME6 or NME5 or NME3 | -
2'-Deoxyadenosine 5'-diphosphate:oxidized-thioredoxin 2'-oxidoreductase | thioredoxin + ADP <-> thioredoxin disulfide + H2O + dADP | intracellular | 1.17.4.1 | RRM1 or RRM2 or RRM2B | -
ATP:dAMP phosphotransferase | dADP + ADP <-> ATP + dAMP | intracellular | 2.7.4.11, 2.7.4.3 | AK4 or AK7 or AK2 or AK5 or AK1 | -
2'-Deoxyadenosine 5'-monophosphate phosphohydrolase | H2O + dAMP <-> 2'-deoxyadenosine + phosphate | intracellular | 3.1.3.5 | NT5C2 or NT5M or NT5E or NT5C1A or NT5C1B or NT5C3A or NT5C or NT5C3B | -
Deoxyadenosine aminohydrolase | H(+) + H2O + 2'-deoxyadenosine <-> NH4(+) + 2'-deoxyinosine | intracellular | 3.5.4.17, 3.5.4.4 | ADA | -
Deoxyinosine:orthophosphate ribosyltransferase | hypoxanthine + 2-deoxy-alpha-D-ribose 1-phosphate(2-) <-> phosphate + 2'-deoxyinosine | intracellular | 2.4.2.1, 2.4.2.4 | PNP | -
Adenosine aminohydrolase | H(+) + H2O + adenosine <-> NH4(+) + inosine | intracellular | 3.5.4.4 | ADA | -
inosine:phosphate alpha-D-ribosyltransferase | hypoxanthine + alpha-D-ribose 1-phosphate(2-) <-> inosine + phosphate | intracellular | 2.4.2.1, 2.4.2.15, 2.4.2.44 | PNP | -
Guanine aminohydrolase | H(+) + H2O + guanine <-> NH4(+) + 9H-xanthine | intracellular | 3.5.4.3 | GDA | -
Xanthine:oxygen oxidoreductase | hydrogen peroxide + 7,9-dihydro-1H-purine-2,6,8(3H)-trione <-> 9H-xanthine + H2O + dioxygen | intracellular | 1.17.3.2 | XDH | -
Hypoxanthine:oxygen oxidoreductase | H2O + hypoxanthine + dioxygen <-> 9H-xanthine + hydrogen peroxide | intracellular | 1.17.1.4, 1.17.3.2, 1.2.3.11 | XDH | -
Xanthosine:orthophosphate ribosyltransferase | 9H-xanthine + alpha-D-ribose 1-phosphate(2-) <-> xanthosine + phosphate | intracellular | 2.4.2.-, 2.4.2.1 | PNP | -
Xanthosine 5'-phosphate phosphohydrolase | H2O + 5'-xanthylate(2-) <-> xanthosine + phosphate | intracellular | 3.1.3.5 | NT5C2 or NT5M or NT5E or NT5C1A or NT5C1B or NT5C3A or NT5C or NT5C3B | -
XMP:pyrophosphate phosphoribosyltransferase | 9H-xanthine + 5-phosphoribosyl diphosphate <-> diphosphate(3-) + 5'-xanthylate(2-) | intracellular | 2.4.2.22, 2.4.2.8 | HPRT1 | -
AMP:diphosphate phospho-D-ribosyltransferase | adenine + 5-phosphoribosyl diphosphate <-> diphosphate(3-) + AMP | intracellular | 2.4.2.7, 2.4.2.8 | APRT | -
GMP:diphosphate 5-phospho-alpha-D-ribosyltransferase | guanine + 5-phosphoribosyl diphosphate <-> diphosphate(3-) + GMP(3-) | intracellular | 2.4.2.22, 2.4.2.7, 2.4.2.8 | HPRT1 or APRT | -
Guanosine 5'-monophosphate phosphohydrolase | guanosine + phosphate <-> GMP(3-) + H2O | intracellular | 3.1.3.1, 3.1.3.2, 3.1.3.25, 3.1.3.31, 3.1.3.5, 3.1.3.6, 3.6.1.11 | NT5C2 or NT5M or NT5E or NT5C1A or NT5C1B or NT5C3A or NT5C or NT5C3B | -
ATP:GMP phosphotransferase | H(+) + GMP(3-) + ATP <-> GDP(2-) + ADP | intracellular | 2.7.4.8 | GUK1 | -
guanosine-3',5'-bis(diphosphate) 3'-diphosphohydrolase | H(+) + guanosine 3',5'-bis(diphosphate) + H2O <-> diphosphate(3-) + GDP(2-) | intracellular | 3.1.7.2 | HDDC3 | -
GTP phosphohydrolase | H(+) + H2O + GTP <-> H(+) + GDP(2-) + phosphate | intracellular | 3.6.1.15, 3.6.1.3, 3.6.1.5, 3.6.5.-, 3.6.5.1, 3.6.5.2, 3.6.5.3, 3.6.5.4, 3.6.5.5, 3.6.5.6, 3.6.5.n1 | ENTPD1 or ENTPD3 or ENTPD8 | -
ATP:GDP phosphotransferase | H(+) + GTP + ADP <-> ATP + GDP(2-) | intracellular | 2.7.4.6, 2.7.4.8 | NME1 or NME4 or NME7 or NME6 or NME5 or NME3 or PKLR or PKM | -
GTP diphosphate-lyase (cyclizing; 3',5'-cyclic-GMP-forming) | diphosphate(3-) + 3',5'-cyclic GMP(1-) <-> GTP | intracellular | 4.6.1.1, 4.6.1.2 | GUCY1A1 or LOC452727 or NPR1 or GUCY1B1 or NPR2 or GUCY2F or GUCY1A2 or GUCY2C or GUCY2D or ADCY8 or ADCY6 or ADCY4 or ADCY9 or ADCY3 or ADCY2 or ADCY1 or ADCY8 or ADCY10 or ADCY5 or ADCY7 | -
Deoxyguanosine 5'-triphosphate:DNA deoxynucleotidyltransferase (DNA-directed) | diphosphate(3-) + DNA <-> dGTP(3-) + DNA | intracellular | 2.7.7.7 | POLA1 or POLA2 or POLD4 or POLD3 or POLE or POLE2 or POLD1 or POLE4 or POLE or POLD2 or POLE3 or PRIM2 or PRIM1 or POLG2 or REV3L or POLG | -
ATP:dGDP phosphotransferase | H(+) + ATP + dGDP <-> dGTP(3-) + ADP | intracellular | 2.7.4.6 | NME1 or NME4 or NME7 or NME6 or NME5 or NME3 or PKLR or PKM | -
dGTP:pyruvate 2-O-phosphotransferase | pyruvate + dGTP(3-) <-> H(+) + dGDP + phosphoenolpyruvate | intracellular | 2.7.1.40 | PKLR or PKM or NME1 or NME4 or NME7 or NME6 or NME5 or NME3 | -
ATP:sulfate adenylyltransferase | H(+) + ATP + sulfate <-> diphosphate(3-) + adenosine 5'-phosphosulfate | intracellular | 2.7.7.4 | PAPSS1 or PAPSS2 | -
ATP:adenylylsulfate 3'-phosphotransferase | H(+) + 3'-phosphoadenosine-5'-phosphosulfate + ADP <-> adenosine 5'-phosphosulfate + ATP | intracellular | 2.7.1.25 | PAPSS1 or PAPSS2 or BPNT1 or BPNT2 | -
GTP diphosphohydrolase (diphosphate-forming) | H2O + GTP <-> H(+) + diphosphate(3-) + GMP(3-) | intracellular | 3.5.4.25, 3.6.1.19, 3.6.1.55, 3.6.1.8, 3.6.1.9 | ITPA | -
Guanosine 3',5'-cyclic phosphate 5'-nucleotidohydrolase | H2O + 3',5'-cyclic GMP(1-) <-> H(+) + GMP(3-) | intracellular | 3.1.4.17, 3.1.4.35 | PDE3B or PDE2A or PDE1B or PDE8A or PDE4B or PDE1A or LOC461041 or PDE5A or PDE8B or PDE4D or PDE6A or PDE10A or PDE1C or PDE7A or PDE3A or PDE9A or PDE6D or PDE6C or PDE11A or PDE6H or PDE4A or PDE6G or PDE7B or PDE4C | -
P1,P4-bis(5'-guanosyl)-tetraphosphate guanylylhydrolase | 2 H(+) + GMP(3-) + GTP <-> P(1),P(4)-bis(5'-guanosyl) tetraphosphate(4-) + H2O | intracellular | 3.6.1.17 | NUDT2 | -
XTP pyrophosphohydrolase | H(+) + diphosphate(3-) + 5'-xanthylate(2-) <-> XTP(3-) + H2O | intracellular | 3.6.1.-, 3.6.1.19 | ITPA | -
P1,P4-Bis(5'-nucleosyl)-tetraphosphate nucleotidohydrolase | H2O + XppppX <-> H(+) + XTP(3-) + 5'-xanthylate(2-) | intracellular | 3.6.1.17 | NUDT2 | -
2'-Deoxyinosine-5'-triphosphate pyrophosphohydrolase | dITP + H2O <-> H(+) + diphosphate(3-) + dIMP | intracellular | 3.6.1.-, 3.6.1.19 | ITPA | -
dIDP + H2O <=> 2'-Deoxyinosine 5'-phosphate + Orthophosphate | dIDP + H2O <-> dIMP + phosphate | intracellular | 3.6.1.64 | 101059329 or NUDT16P1 | -
1-(5'-Phosphoribosyl)-5-amino-4-imidazolecarboxamide:pyrophosphate phosphoribosyltransferase | 5-phosphoribosyl diphosphate + 5-amino-4-imidazolecarboxyamide <-> diphosphate(3-) + 5-amino-1-(5-phospho-D-ribosyl)imidazole-4-carboxamide(2-) | intracellular | 2.4.2.7 | APRT | -
1-(5'-Phosphoribosyl)-5-amino-4-(N-succinocarboxamide)-imidazole AMP-lyase | (2S)-2-[5-amino-1-(5-O-phosphonato-beta-D-ribosyl)imidazole-4-carboxamido]succinate <-> 5-amino-1-(5-phospho-D-ribosyl)imidazole-4-carboxamide(2-) + fumarate(2-) | intracellular | 4.3.2.2 | ADSL | -
hypoxanthine:NAD+ oxidoreductase | H2O + hypoxanthine + NAD(+) <-> H(+) + NADH(2-) + 9H-xanthine | intracellular | 1.1.1.204, 1.17.1.4 | XDH | -
xanthine:NAD+ oxidoreductase | H(+) + NADH(2-) + 7,9-dihydro-1H-purine-2,6,8(3H)-trione <-> 9H-xanthine + H2O + NAD(+) | intracellular | 1.1.1.204, 1.17.1.4 | XDH | -
urate,NADH:oxygen oxidoreductase (5-hydroxyisourate forming) | H(+) + NADH(2-) + dioxygen + 7,9-dihydro-1H-purine-2,6,8(3H)-trione <-> 5-hydroxyisouric acid + H2O + NAD(+) | intracellular | 1.14.13.113 | UOX | -
Urate:oxygen oxidoreductase | H2O + dioxygen + 7,9-dihydro-1H-purine-2,6,8(3H)-trione <-> 5-hydroxyisouric acid + hydrogen peroxide | intracellular | 1.7.3.3 | UOX | -
5-hydroxyisourate amidohydrolase | H(+) + 5-hydroxy-2-oxo-4-ureido-2,5-dihydro-1H-imidazole-5-carboxylate <-> 5-hydroxyisouric acid + H2O | intracellular | 3.5.2.17 | 740695 | -
Deoxyadenosine:orthophosphate ribosyltransferase | adenine + 2-deoxy-alpha-D-ribose 1-phosphate(2-) <-> 2'-deoxyadenosine + phosphate | intracellular | 2.4.2.1, 2.4.2.4 | PNP | -
ATP:deoxyadenosine 5'-phosphotransferase | H(+) + dAMP + ADP <-> ATP + 2'-deoxyadenosine | intracellular | 2.7.1.74, 2.7.1.76 | NT5C2 or NT5M or NT5E or NT5C1A or NT5C1B or NT5C3A or NT5C or NT5C3B | -
ATP:D-ribose-5-phosphate diphosphotransferase | H(+) + AMP + 5-phosphoribosyl diphosphate <-> ATP + D-ribose 5-phosphate | intracellular | 2.7.6.1 | PRPS1 or PRPS1L1 or PRPS2 | -
D-Ribose 1,5-phosphomutase | alpha-D-ribose 1-phosphate(2-) <-> D-ribose 5-phosphate | intracellular | 5.4.2.2, 5.4.2.7 | PGM2 or PGM1 | -
ADP-ribose ribophosphohydrolase | H2O + ADP-D-ribose <-> 2 H(+) + AMP + D-ribose 5-phosphate | intracellular | 3.6.1.-, 3.6.1.13, 3.6.1.21, 3.6.1.53 | NUDT5 or NUDT9 or ADPRM | -
1-(5-Phosphoribosyl)-5-amino-4-carboxyimidazole:L-aspartate ligase (ADP-forming) | H(+) + (2S)-2-[5-amino-1-(5-O-phosphonato-beta-D-ribosyl)imidazole-4-carboxamido]succinate + ADP + phosphate <-> ATP + L-aspartate(1-) + 5-amino-1-(5-phosphonato-D-ribosyl)imidazole-4-carboxylate | intracellular | 6.3.2.6 | PAICS | -
ATP phosphohydrolase | H2O + ATP <-> H(+) + ADP + phosphate | intracellular | 3.6.3.6 | ENTPD1 or ENTPD3 or ENTPD8 or ENTPD2 or NTPCR | -
ATP:ADP phosphatransferase | ATP + ADP <-> ATP + ADP | intracellular | 2.4.2.12, 2.7.4.6, 3.6.4.10 | NME1 or NME4 or NME7 or NME6 or NME5 or NME3 or PKLR or PKM | -
ADP phosphohydrolase | H2O + ADP <-> H(+) + AMP + phosphate | intracellular | 3.1.3.1, 3.1.3.10, 3.1.3.2, 3.1.3.26, 3.1.3.31, 3.1.3.49, 3.1.3.8, 3.1.4.1, 3.1.4.16, 3.1.4.37, 3.6.1.1, 3.6.1.15, 3.6.1.18, 3.6.1.22, 3.6.1.42, 3.6.1.5, 3.6.1.53, 3.6.1.6, 3.6.1.9, 3.6.3.32, 3.6.4.2, 3.6.4.9 | ENTPD1 or ENTPD3 or ENTPD8 | -
ATP:AMP phosphotransferase | AMP + ATP <-> 2 ADP | intracellular | 2.7.4.3 | AK4 or AK7 or AK2 or AK5 or AK1 | -
ATP:adenosine 5'-phosphotransferase | H(+) + AMP + ADP <-> adenosine + ATP | intracellular | 2.7.1.20, 2.7.1.74 | ADK or DCK or NT5C2 or NT5M or NT5E or NT5C1A or NT5C1B or NT5C3A or NT5C or NT5C3B | -
Adenosine 5'-monophosphate phosphohydrolase | adenosine + phosphate <-> AMP + H2O | intracellular | 3.1.3.1, 3.1.3.2, 3.1.3.31, 3.1.3.5, 3.1.3.6, 3.6.1.11, 3.6.1.5, 3.6.1.9 | NT5C2 or NT5M or NT5E or NT5C1A or NT5C1B or NT5C3A or NT5C or NT5C3B or ADK or DCK | -
Adenosine:phosphate alpha-D-ribosyltransferase | adenosine + phosphate <-> adenine + alpha-D-ribose 1-phosphate(2-) | intracellular | 2.4.2.1, 2.4.2.28 | PNP | -
Adenosine ribohydrolase | H2O + adenosine <-> adenine + beta-D-ribose | intracellular | 3.2.2.1, 3.2.2.7, 3.2.2.8 | PNP | -
guanosine:phosphate alpha-D-ribosyltransferase | guanine + alpha-D-ribose 1-phosphate(2-) <-> guanosine + phosphate | intracellular | 2.4.2.1, 2.4.2.15 | PNP | -
Allantoate amidinohydrolase | H2O + allantoate <-> urea + (-)-ureidoglycolate | intracellular | 3.5.3.4 | ALLC | -
guanosine 3'-diphosphate 5'-triphosphate 5'-phosphohydrolase | 2 H(+) + guanosine 3',5'-bis(diphosphate) + phosphate <-> H(+) + guanosine 3'-diphosphate 5'-triphosphate + H2O | intracellular | 3.6.1.11, 3.6.1.40 | PRUNE1 | -
3'-phosphoadenylyl-sulfate sulfohydrolase | H2O + 3'-phosphoadenosine-5'-phosphosulfate <-> 2 H(+) + adenosine 3',5'-bisphosphate + sulfate | intracellular | 2.8.2.-, 3.6.1.9, 3.6.2.2 | ENPP3 or ENPP1 | -
P1,P4-bis(5'-adenosyl)-tetraphosphate adenylohydrolase | 2 H(+) + AMP + ATP <-> P(1),P(4)-bis(5'-adenosyl) tetraphosphate(4-) + H2O | intracellular | 3.6.1.17, 3.6.1.61 | NUDT2 | -
ATP:dIDP phosphotransferase | dIDP + ATP <-> dITP + ADP | intracellular | 2.7.4.6 | NME1 or NME4 or NME7 or NME6 or NME5 or NME3 | -
P1,P3-bis(5'-adenosyl)-triphosphate adenylohydrolase | H2O + P(1),P(3)-bis(5'-adenosyl) triphosphate(4-) <-> 2 H(+) + AMP + ADP | intracellular | 3.6.1.29 | FHIT | -
ATP:IDP phosphotransferase | H(+) + ATP + IDP <-> ITP(3-) + ADP | intracellular | 2.7.4.6 | NME1 or NME4 or NME7 or NME6 or NME5 or NME3 | -
ITP phosphohydrolase | H2O + ITP(3-) <-> H(+) + phosphate + IDP | intracellular | 3.1.3.2, 3.6.1.15, 3.6.1.28, 3.6.1.3, 3.6.1.5, 3.6.1.6, 3.6.1.9, 3.6.4.1, 3.6.4.13, 3.6.4.2, 3.6.4.8, 3.6.4.9, 3.6.5.3, 3.6.5.6 | ENTPD1 or ENTPD3 or ENTPD8 | -

Genes: PKLR, PKM, NME1, NME4, NME7, NME6, NME5, NME3, PRPS1, PRPS1L1, PRPS2, PGM2, PGM1, RRM1, RRM2, RRM2B, XDH, PPAT, GART, MTHFD1, ATIC, MTHFD1L, ADSL, PAICS, PNPT1, PDE3B, PDE2A, PDE1B, PDE8A, PDE4B, PDE1A, PDE8B, PDE4D, PDE10A, PDE1C, PDE7A, PDE3A, PDE11A, PDE4A, PDE7B, PDE4C, ADCY8, ADCY6, ADCY4, ADCY9, ADCY3, ADCY2, ADCY1, ADCY10, ADCY5, ADCY7, POLR2J, LOC100610062, POLR2D, POLR3A, POLR3B, POLR1D, POLR2C, POLR3E, POLR2A, POLR2E, POLR3C, POLR3GL, POLR3F, 458824, POLR1A, POLR1B, POLR2B, POLR3G, POLR1F, POLR3D, POLR2H, POLR1H, POLR1C, POLR2G, POLR2L, POLR2K, POLR3K, POLR3H, POLR2I, POLR1E, POLA1, POLA2, POLD4, POLD3, POLE, POLE2, POLD1, POLE4, POLD2, POLE3, PRIM2, PRIM1, POLG2, REV3L, POLG, ENTPD1, ENTPD3, ENTPD8, ENTPD2, NTPCR, AK4, AK7, AK2, AK5, AK1, ADSS2, ADSS1, AMPD3, AMPD1, AMPD2, NT5C2, NT5M, NT5E, NT5C1A, NT5C1B, NT5C3A, NT5C, NT5C3B, ADK, DCK, APRT, ADA, PNP, ENTPD5, ENTPD6, ENTPD4, CANT1, 101059329, NUDT16P1, GMPR, GMPR2, IMPDH2, IMPDH1, GMPS, HPRT1, GUK1, GDA, ALLC, UOX, 740695, HDDC3, PRUNE1, DGUOK, GUCY1A1, LOC452727, NPR1, GUCY1B1, NPR2, GUCY2F, GUCY1A2, GUCY2C, GUCY2D, LOC461041, PDE5A, PDE6A, PDE9A, PDE6D, PDE6C, PDE6H, PDE6G, PAPSS1, PAPSS2, BPNT1, BPNT2, ENPP3, ENPP1, PFAS, ITPA, NUDT2, NUDT5, NUDT9, ADPRM, FHIT, URAD

Subsystem: Purine metabolism